# Brast07G063700 targets (part 2 of 2)

Organism: Brachypodium stacei
Source: PlantRegMap
Method: promoter scan with the factor's binding motif, no further support

Genes with the motif in their promoter, continued:
Brast05G158700 Brast05G159700 Brast05G164300 Brast05G164700 Brast05G164800 Brast05G166400 Brast05G167600 Brast05G171000 Brast05G171900 Brast05G172500 Brast05G173100 Brast05G173400 Brast05G174200 Brast05G176000 Brast05G176800 Brast05G178500 Brast05G178700 Brast05G178800 Brast05G179000 Brast05G181200 Brast05G181300 Brast05G183300 Brast05G184100 Brast05G184500 Brast05G185200
Brast05G185900 Brast05G188200 Brast05G188300 Brast05G188600 Brast05G190300 Brast05G191000 Brast05G191200 Brast05G191800 Brast05G192800 Brast05G193300 Brast05G195000 Brast05G196900 Brast05G198700 Brast05G201600 Brast05G201700 Brast05G204500 Brast05G204600 Brast05G206200 Brast05G206500 Brast05G206600 Brast05G207100 Brast05G208400 Brast05G209000 Brast05G211700 Brast05G212700
Brast05G213400 Brast05G213900 Brast05G214100 Brast05G214800 Brast05G215200 Brast05G215300 Brast05G215400 Brast05G215500 Brast05G216200 Brast05G216300 Brast05G217700 Brast05G220400 Brast05G220600 Brast05G221300 Brast05G221400 Brast05G221500 Brast05G223000 Brast05G223700 Brast05G225500 Brast05G226500 Brast05G226800 Brast05G228400 Brast05G229100 Brast05G229700 Brast05G230600
Brast05G231200 Brast05G231700 Brast05G232700 Brast05G232800 Brast05G232900 Brast05G233200 Brast05G233800 Brast05G235700 Brast05G236200 Brast05G236500 Brast05G239000 Brast05G239900 Brast05G242100 Brast05G242300 Brast05G242600 Brast05G243100 Brast05G243300 Brast05G243700 Brast05G244000 Brast05G245000 Brast05G245600 Brast05G246900 Brast05G247900 Brast05G248100 Brast05G249400
Brast05G250000 Brast05G250100 Brast05G251000 Brast05G251300 Brast05G251600 Brast05G252000 Brast05G252400 Brast05G252700 Brast05G253000 Brast05G254100 Brast05G254200 Brast05G254600 Brast05G255000 Brast05G255400 Brast05G255500 Brast05G255600 Brast05G256000 Brast05G257400 Brast05G257800 Brast05G258900 Brast05G259400 Brast05G260100 Brast05G260200 Brast05G261100 Brast05G261200
Brast05G261300 Brast05G261400 Brast05G262500 Brast05G262700 Brast05G263100 Brast05G263300 Brast05G264700 Brast05G266000 Brast05G266500 Brast05G267400 Brast05G267500 Brast05G267900 Brast05G270400 Brast05G270800 Brast05G271300 Brast05G272400 Brast05G272600 Brast05G275100 Brast05G275800 Brast05G276500 Brast05G276800 Brast05G278600 Brast05G279500 Brast05G279700 Brast05G279900
Brast05G280000 Brast05G282100 Brast05G282200 Brast05G284800 Brast05G284900 Brast05G285700 Brast05G286300 Brast05G286600 Brast05G286800 Brast05G288100 Brast05G288600 Brast05G288800 Brast05G288900 Brast05G289000 Brast05G289100 Brast05G289400 Brast05G289500 Brast05G289800 Brast05G291100 Brast05G291800 Brast05G291900 Brast05G294200 Brast05G294800 Brast05G294900 Brast05G295400
Brast05G295600 Brast05G296700 Brast05G297700 Brast05G298300 Brast05G298600 Brast05G298700 Brast05G298800 Brast05G298900 Brast05G299600 Brast05G299900 Brast05G301400 Brast05G301900 Brast05G302000 Brast05G302100 Brast06G000200 Brast06G001200 Brast06G001600 Brast06G003000 Brast06G003400 Brast06G004200 Brast06G005100 Brast06G005200 Brast06G005600 Brast06G005800 Brast06G005900
Brast06G006600 Brast06G007400 Brast06G008300 Brast06G008700 Brast06G009300 Brast06G009600 Brast06G010800 Brast06G011300 Brast06G011800 Brast06G011900 Brast06G012100 Brast06G013400 Brast06G014600 Brast06G016300 Brast06G016400 Brast06G017200 Brast06G018300 Brast06G018400 Brast06G019600 Brast06G020400 Brast06G021000 Brast06G021100 Brast06G022100 Brast06G022700 Brast06G023100
Brast06G023400 Brast06G023500 Brast06G023600 Brast06G024100 Brast06G024500 Brast06G024600 Brast06G026100 Brast06G027000 Brast06G027200 Brast06G027400 Brast06G027500 Brast06G028400 Brast06G028600 Brast06G028900 Brast06G029500 Brast06G030900 Brast06G031800 Brast06G032300 Brast06G033500 Brast06G033600 Brast06G034500 Brast06G035100 Brast06G036300 Brast06G036600 Brast06G038500
Brast06G039000 Brast06G039300 Brast06G040600 Brast06G041000 Brast06G041400 Brast06G042200 Brast06G042700 Brast06G042800 Brast06G043700 Brast06G043800 Brast06G044800 Brast06G044900 Brast06G045200 Brast06G045500 Brast06G045600 Brast06G045900 Brast06G046500 Brast06G047000 Brast06G047100 Brast06G047200 Brast06G047600 Brast06G047800 Brast06G047900 Brast06G048000 Brast06G048600
Brast06G051300 Brast06G051600 Brast06G051900 Brast06G054100 Brast06G054400 Brast06G054700 Brast06G055400 Brast06G055600 Brast06G057400 Brast06G059400 Brast06G060200 Brast06G061600 Brast06G062200 Brast06G062600 Brast06G065100 Brast06G067600 Brast06G070500 Brast06G070600 Brast06G073200 Brast06G073500 Brast06G073600 Brast06G074400 Brast06G077000 Brast06G080300 Brast06G080500
Brast06G081100 Brast06G081500 Brast06G083100 Brast06G084000 Brast06G086300 Brast06G086800 Brast06G087300 Brast06G090500 Brast06G091700 Brast06G092000 Brast06G092700 Brast06G093300 Brast06G093500 Brast06G094500 Brast06G095000 Brast06G095300 Brast06G095400 Brast06G096500 Brast06G096600 Brast06G097000 Brast06G097200 Brast06G097300 Brast06G098600 Brast06G099400 Brast06G101700
Brast06G102400 Brast06G102500 Brast06G104000 Brast06G104200 Brast06G104300 Brast06G104800 Brast06G105900 Brast06G106000 Brast06G106400 Brast06G106500 Brast06G108000 Brast06G108700 Brast06G109200 Brast06G109600 Brast06G110300 Brast06G110700 Brast06G111500 Brast06G112000 Brast06G112100 Brast06G116500 Brast06G116600 Brast06G117200 Brast06G118000 Brast06G119200 Brast06G119700
Brast06G119900 Brast06G120900 Brast06G122100 Brast06G124000 Brast06G124900 Brast06G125800 Brast06G125900 Brast06G126100 Brast06G126300 Brast06G127100 Brast06G128800 Brast06G130000 Brast06G130100 Brast06G131300 Brast06G131500 Brast06G132400 Brast06G132600 Brast06G132800 Brast06G133400 Brast06G133500 Brast06G134200 Brast06G135200 Brast06G136200 Brast06G136400 Brast06G136500
Brast06G137400 Brast06G137500 Brast06G137700 Brast06G138100 Brast06G140900 Brast06G141000 Brast06G142900 Brast06G143300 Brast06G144100 Brast06G146000 Brast06G146100 Brast06G146900 Brast06G147800 Brast06G148100 Brast06G148500 Brast06G150900 Brast06G151400 Brast06G152900 Brast06G153500 Brast06G153800 Brast06G153900 Brast06G154300 Brast06G155100 Brast06G156300 Brast06G156400
Brast06G157000 Brast06G157100 Brast06G159300 Brast06G159800 Brast06G160400 Brast06G160500 Brast06G161000 Brast06G162000 Brast06G162200 Brast06G162600 Brast06G164200 Brast06G166700 Brast06G166800 Brast06G167300 Brast06G167600 Brast06G167900 Brast06G169200 Brast06G169500 Brast06G172400 Brast06G172600 Brast06G174200 Brast06G175500 Brast06G175900 Brast06G178800 Brast06G180600
Brast06G181400 Brast06G181500 Brast06G182000 Brast06G182100 Brast06G182200 Brast06G182400 Brast06G183500 Brast06G185400 Brast06G185500 Brast06G185600 Brast06G187100 Brast06G187300 Brast06G187600 Brast06G188000 Brast06G188900 Brast06G189300 Brast06G189400 Brast06G190000 Brast06G190400 Brast06G190800 Brast06G191400 Brast06G191900 Brast06G192200 Brast06G193400 Brast06G193900
Brast06G194100 Brast06G194800 Brast06G194900 Brast06G196100 Brast06G196200 Brast06G197100 Brast06G198000 Brast06G198100 Brast06G199500 Brast06G200700 Brast06G201000 Brast06G201100 Brast06G202000 Brast06G202100 Brast06G202200 Brast06G202300 Brast06G202700 Brast06G203000 Brast06G203100 Brast06G203700 Brast06G203900 Brast06G205300 Brast06G206400 Brast06G206600 Brast06G206700
Brast06G207000 Brast06G207400 Brast06G207700 Brast06G207900 Brast06G208200 Brast06G208300 Brast06G209600 Brast06G210400 Brast06G212400 Brast06G212500 Brast06G214400 Brast06G214500 Brast06G216000 Brast06G216100 Brast06G216300 Brast06G217500 Brast06G218500 Brast06G219200 Brast06G220000 Brast06G221200 Brast06G221600 Brast06G223100 Brast06G224400 Brast06G224800 Brast06G225700
Brast06G226900 Brast06G227900 Brast06G229900 Brast06G230500 Brast06G230600 Brast06G231200 Brast06G232400 Brast06G233400 Brast06G233600 Brast06G234400 Brast06G234500 Brast06G234600 Brast06G234700 Brast06G234900 Brast06G237700 Brast06G238500 Brast06G238700 Brast06G239400 Brast06G239700 Brast06G239900 Brast06G240600 Brast06G241300 Brast06G241800 Brast06G241900 Brast06G242000
Brast06G242100 Brast06G242400 Brast06G243300 Brast06G243500 Brast06G244100 Brast06G244200 Brast06G246300 Brast06G246900 Brast07G000200 Brast07G000400 Brast07G000700 Brast07G000800 Brast07G000900 Brast07G001100 Brast07G001200 Brast07G001800 Brast07G001900 Brast07G002500 Brast07G003200 Brast07G003300 Brast07G003600 Brast07G003700 Brast07G004100 Brast07G004300 Brast07G005200
Brast07G005300 Brast07G006000 Brast07G007000 Brast07G007900 Brast07G008300 Brast07G009000 Brast07G009300 Brast07G011100 Brast07G011200 Brast07G012000 Brast07G012800 Brast07G013400 Brast07G013700 Brast07G013800 Brast07G014100 Brast07G014400 Brast07G014700 Brast07G015400 Brast07G016900 Brast07G017600 Brast07G018000 Brast07G020000 Brast07G020500 Brast07G020700 Brast07G020900
Brast07G021400 Brast07G021600 Brast07G022100 Brast07G022600 Brast07G024100 Brast07G024200 Brast07G024500 Brast07G024700 Brast07G027500 Brast07G029300 Brast07G029800 Brast07G030300 Brast07G030900 Brast07G031100 Brast07G032600 Brast07G033000 Brast07G034800 Brast07G035500 Brast07G035700 Brast07G035900 Brast07G036000 Brast07G036800 Brast07G036900 Brast07G037000 Brast07G037100
Brast07G037300 Brast07G038000 Brast07G038500 Brast07G040000 Brast07G040100 Brast07G040300 Brast07G041000 Brast07G041400 Brast07G042200 Brast07G042300 Brast07G043500 Brast07G045100 Brast07G046000 Brast07G047200 Brast07G047900 Brast07G048000 Brast07G048800 Brast07G048900 Brast07G049100 Brast07G051300 Brast07G052200 Brast07G052800 Brast07G053200 Brast07G054700 Brast07G054800
Brast07G055200 Brast07G056100 Brast07G056700 Brast07G057500 Brast07G057600 Brast07G058600 Brast07G059300 Brast07G059600 Brast07G059800 Brast07G062100 Brast07G062200 Brast07G065400 Brast07G065700 Brast07G066100 Brast07G067400 Brast07G068700 Brast07G069600 Brast07G069900 Brast07G070100 Brast07G071300 Brast07G071900 Brast07G074100 Brast07G074200 Brast07G074900 Brast07G076000
Brast07G076300 Brast07G076700 Brast07G078300 Brast07G079600 Brast07G079800 Brast07G080300 Brast07G080500 Brast07G081200 Brast07G082200 Brast07G082500 Brast07G084600 Brast07G084900 Brast07G090200 Brast07G090300 Brast07G091100 Brast07G091900 Brast07G092000 Brast07G094100 Brast07G094200 Brast07G095000 Brast07G095400 Brast07G095500 Brast07G095600 Brast07G096500 Brast07G097100
Brast07G098100 Brast07G099100 Brast07G100800 Brast07G102800 Brast07G103600 Brast07G105300 Brast07G105600 Brast07G106500 Brast07G106600 Brast07G106700 Brast07G107500 Brast07G109700 Brast07G110100 Brast07G111000 Brast07G112800 Brast07G113500 Brast07G113800 Brast07G114200 Brast07G116300 Brast07G117200 Brast07G118000 Brast07G118800 Brast07G120000 Brast07G120200 Brast07G121000
Brast07G121300 Brast07G121500 Brast07G122000 Brast07G122400 Brast07G122800 Brast07G123400 Brast07G123500 Brast07G124500 Brast07G124600 Brast07G124900 Brast07G125400 Brast07G126300 Brast07G129200 Brast07G129500 Brast07G129800 Brast07G130100 Brast07G130600 Brast07G130800 Brast07G132100 Brast07G132400 Brast07G132700 Brast07G133500 Brast07G134000 Brast07G134600 Brast07G134900
Brast07G135100 Brast07G135400 Brast07G135500 Brast07G137000 Brast07G137200 Brast07G137400 Brast07G138200 Brast07G140900 Brast07G142100 Brast07G142400 Brast07G142700 Brast07G143400 Brast07G146300 Brast07G146800 Brast07G147500 Brast07G148100 Brast07G148300 Brast07G148600 Brast07G148800 Brast07G150600 Brast07G150800 Brast07G151100 Brast07G152100 Brast07G153500 Brast07G154300
Brast07G154700 Brast07G155500 Brast07G155600 Brast07G157000 Brast07G158400 Brast07G161300 Brast07G161400 Brast07G161500 Brast07G163200 Brast07G163300 Brast07G165400 Brast07G166800 Brast07G168800 Brast07G169200 Brast07G170500 Brast07G171500 Brast07G172300 Brast07G174200 Brast07G174400 Brast07G175500 Brast07G176000 Brast07G176700 Brast07G177300 Brast07G177700 Brast07G179000
Brast07G179800 Brast07G181200 Brast07G181300 Brast07G181500 Brast07G182300 Brast07G182600 Brast07G183000 Brast07G183500 Brast07G184700 Brast07G185500 Brast07G185600 Brast07G187400 Brast07G187600 Brast07G187900 Brast07G188000 Brast07G189300 Brast07G191200 Brast07G191600 Brast07G192100 Brast07G192300 Brast07G194400 Brast07G194500 Brast07G194900 Brast07G196700 Brast07G196900
Brast07G198000 Brast07G198100 Brast07G199500 Brast07G200000 Brast07G200100 Brast07G200400 Brast07G202000 Brast07G202300 Brast07G202400 Brast07G202500 Brast07G206400 Brast07G207000 Brast07G207700 Brast07G208700 Brast07G209300 Brast07G210800 Brast07G211200 Brast07G212500 Brast07G216100 Brast07G217600 Brast07G218000 Brast07G218900 Brast07G219000 Brast07G220000 Brast07G221900
Brast07G223800 Brast07G224900 Brast07G225200 Brast07G226100 Brast07G227200 Brast07G227500 Brast07G228200 Brast07G228600 Brast07G228700 Brast07G229400 Brast07G230800 Brast07G231700 Brast07G231800 Brast07G232400 Brast07G234300 Brast07G235400 Brast07G235500 Brast07G235800 Brast07G236400 Brast07G236500 Brast07G237100 Brast07G238900 Brast07G239200 Brast07G239300 Brast07G240200
Brast07G241100 Brast07G241300 Brast07G242300 Brast07G242700 Brast07G242900 Brast07G243100 Brast07G243300 Brast07G244500 Brast07G244600 Brast07G244800 Brast07G245000 Brast07G245800 Brast08G001600 Brast08G002100 Brast08G002200 Brast08G004200 Brast08G004400 Brast08G004600 Brast08G004700 Brast08G004900 Brast08G005400 Brast08G005900 Brast08G006000 Brast08G006100 Brast08G006600
Brast08G007400 Brast08G007500 Brast08G008000 Brast08G009700 Brast08G010000 Brast08G010400 Brast08G013000 Brast08G014900 Brast08G015600 Brast08G016500 Brast08G017500 Brast08G018500 Brast08G018600 Brast08G019300 Brast08G021400 Brast08G022700 Brast08G022800 Brast08G023600 Brast08G023700 Brast08G024100 Brast08G024400 Brast08G024800 Brast08G024900 Brast08G026400 Brast08G026700
Brast08G027900 Brast08G028800 Brast08G029100 Brast08G029200 Brast08G030200 Brast08G031000 Brast08G031100 Brast08G031800 Brast08G033800 Brast08G034500 Brast08G035900 Brast08G036400 Brast08G036700 Brast08G036800 Brast08G037600 Brast08G037700 Brast08G038000 Brast08G038500 Brast08G038600 Brast08G040300 Brast08G042000 Brast08G042900 Brast08G044100 Brast08G046300 Brast08G046500
Brast08G046600 Brast08G047000 Brast08G047100 Brast08G047200 Brast08G050800 Brast08G053100 Brast08G055800 Brast08G057200 Brast08G059600 Brast08G059800 Brast08G060300 Brast08G062100 Brast08G062600 Brast08G063000 Brast08G063200 Brast08G064700 Brast08G066300 Brast08G066800 Brast08G067000 Brast08G067600 Brast08G067800 Brast08G068200 Brast08G068400 Brast08G069200 Brast08G069800
Brast08G073900 Brast08G075200 Brast08G076200 Brast08G076900 Brast08G077300 Brast08G077700 Brast08G078600 Brast08G079700 Brast08G080800 Brast08G082500 Brast08G082600 Brast08G083800 Brast08G085300 Brast08G085400 Brast08G088300 Brast08G088500 Brast08G088800 Brast08G089200 Brast08G089900 Brast08G092500 Brast08G093900 Brast08G094500 Brast08G096000 Brast08G096400 Brast08G097800
Brast08G098100 Brast08G098500 Brast08G100100 Brast08G101900 Brast08G102000 Brast08G102500 Brast08G107500 Brast08G107900 Brast08G108200 Brast08G108400 Brast08G109900 Brast08G110300 Brast08G110600 Brast08G111700 Brast08G119100 Brast08G119600 Brast08G121600 Brast08G122200 Brast08G127200 Brast08G127400 Brast08G128000 Brast08G128400 Brast08G128900 Brast08G129400 Brast08G129600
Brast08G131200 Brast08G132000 Brast08G133000 Brast08G134000 Brast08G134400 Brast08G135300 Brast08G137400 Brast08G139200 Brast08G140400 Brast08G141000 Brast08G143100 Brast08G145100 Brast08G147700 Brast08G148200 Brast08G149500 Brast08G151700 Brast08G152800 Brast08G153400 Brast08G156600 Brast08G156800 Brast08G158200 Brast08G160700 Brast08G161400 Brast08G162000 Brast08G162200
Brast08G163600 Brast08G163800 Brast08G164200 Brast08G164300 Brast08G164800 Brast08G168300 Brast08G168400 Brast08G171100 Brast08G171800 Brast08G171900 Brast08G173000 Brast08G173300 Brast08G173600 Brast08G173700 Brast08G174200 Brast08G176500 Brast08G176900 Brast08G178100 Brast08G178600 Brast08G178900 Brast08G180000 Brast08G180900 Brast08G181700 Brast08G182900 Brast08G184800
Brast08G186000 Brast08G186900 Brast08G188400 Brast08G188600 Brast08G188900 Brast08G190200 Brast08G192200 Brast08G192700 Brast08G194500 Brast08G195200 Brast08G195700 Brast08G196600 Brast08G197300 Brast08G197700 Brast08G198200 Brast08G199100 Brast08G200500 Brast08G200700 Brast08G201200 Brast08G201600 Brast08G201700 Brast08G201900 Brast08G202000 Brast08G202800 Brast08G203000
Brast08G203900 Brast08G204000 Brast08G204600 Brast08G205000 Brast08G205600 Brast08G206400 Brast08G207100 Brast08G207600 Brast08G208100 Brast08G208200 Brast08G208300 Brast08G209100 Brast08G210300 Brast08G211300 Brast08G213300 Brast08G213700 Brast08G214100 Brast08G215900 Brast08G217300 Brast08G218500 Brast08G218600 Brast08G218800 Brast08G219000 Brast08G219300 Brast08G219500
Brast08G221000 Brast08G221100 Brast08G221900 Brast08G222400 Brast08G223200 Brast08G223700 Brast08G223800 Brast08G226200 Brast08G226700 Brast08G227800 Brast08G228200 Brast08G229000 Brast08G229100 Brast08G229200 Brast08G230500 Brast08G230700 Brast08G231600 Brast08G232300 Brast08G232700 Brast08G233300 Brast08G233800 Brast08G233900 Brast08G234500 Brast08G235200 Brast08G236700
Brast08G236800 Brast08G238500 Brast08G238600 Brast08G238900 Brast08G239000 Brast08G239300 Brast08G240300 Brast08G241200 Brast08G241400 Brast08G241500 Brast08G242500 Brast08G242700 Brast08G244500 Brast08G244900 Brast08G245000 Brast08G246900 Brast08G249400 Brast08G249900 Brast08G250300 Brast08G250500 Brast09G000400 Brast09G002300 Brast09G002600 Brast09G002800 Brast09G004300
Brast09G004700 Brast09G006400 Brast09G007000 Brast09G008600 Brast09G008800 Brast09G009300 Brast09G009400 Brast09G010300 Brast09G010400 Brast09G010500 Brast09G010600 Brast09G011200 Brast09G011400 Brast09G013000 Brast09G013300 Brast09G014500 Brast09G016200 Brast09G017300 Brast09G017400 Brast09G018400 Brast09G018600 Brast09G020000 Brast09G020100 Brast09G020200 Brast09G020500
Brast09G023100 Brast09G023200 Brast09G023300 Brast09G023700 Brast09G023800 Brast09G024500 Brast09G025000 Brast09G026300 Brast09G027100 Brast09G027400 Brast09G028200 Brast09G029200 Brast09G029300 Brast09G030100 Brast09G030200 Brast09G031100 Brast09G031800 Brast09G032900 Brast09G033100 Brast09G037400 Brast09G037600 Brast09G040200 Brast09G040400 Brast09G041500 Brast09G041900
Brast09G042300 Brast09G042400 Brast09G043000 Brast09G043100 Brast09G043800 Brast09G047300 Brast09G048100 Brast09G048900 Brast09G049100 Brast09G049400 Brast09G049800 Brast09G050000 Brast09G053000 Brast09G053100 Brast09G053800 Brast09G054800 Brast09G055000 Brast09G057400 Brast09G058200 Brast09G059100 Brast09G060700 Brast09G061300 Brast09G062900 Brast09G063400 Brast09G064000
Brast09G064100 Brast09G064800 Brast09G064900 Brast09G065600 Brast09G068200 Brast09G068300 Brast09G068900 Brast09G069100 Brast09G070400 Brast09G077200 Brast09G077600 Brast09G079300 Brast09G080000 Brast09G080200 Brast09G081300 Brast09G082000 Brast09G082700 Brast09G083300 Brast09G084500 Brast09G084700 Brast09G084900 Brast09G087800 Brast09G088000 Brast09G088100 Brast09G089000
Brast09G089600 Brast09G090200 Brast09G090500 Brast09G091000 Brast09G091100 Brast09G091200 Brast09G092000 Brast09G094200 Brast09G096000 Brast09G096900 Brast09G097400 Brast09G097500 Brast09G098500 Brast09G099000 Brast09G099700 Brast09G100500 Brast09G100800 Brast09G101900 Brast09G103400 Brast09G104200 Brast09G105200 Brast09G105600 Brast09G107500 Brast09G107700 Brast09G108000
Brast09G108100 Brast09G108200 Brast09G108300 Brast09G109900 Brast09G111100 Brast09G112900 Brast09G113000 Brast09G114500 Brast09G115900 Brast09G116000 Brast09G116900 Brast09G117700 Brast09G117800 Brast09G119700 Brast09G121700 Brast09G122000 Brast09G122400 Brast09G122500 Brast09G125400 Brast09G125500 Brast09G130400 Brast09G131000 Brast09G134900 Brast09G135100 Brast09G135900
Brast09G136200 Brast09G137900 Brast09G138300 Brast09G138900 Brast09G139200 Brast09G140400 Brast09G145100 Brast09G147000 Brast09G147700 Brast09G148700 Brast09G149200 Brast09G151200 Brast09G152400 Brast09G153700 Brast09G153800 Brast09G155000 Brast09G155700 Brast09G159700 Brast09G160200 Brast09G161900 Brast09G162500 Brast09G163900 Brast09G164100 Brast09G164600 Brast09G166200
Brast09G167600 Brast09G168000 Brast09G170000 Brast09G170300 Brast09G171300 Brast09G171400 Brast09G172700 Brast09G175000 Brast09G175300 Brast09G177200 Brast09G177700 Brast09G178500 Brast09G179600 Brast09G182100 Brast09G182300 Brast09G184200 Brast09G186000 Brast09G186200 Brast09G187000 Brast09G187400 Brast09G187500 Brast09G187600 Brast09G190200 Brast09G191000 Brast09G191400
Brast09G192300 Brast09G193300 Brast09G193400 Brast09G193700 Brast09G194000 Brast09G195000 Brast09G195100 Brast09G195200 Brast09G195700 Brast09G197500 Brast09G197900 Brast09G198300 Brast09G199100 Brast09G201200 Brast09G201900 Brast09G203200 Brast09G207900 Brast09G209800 Brast09G210000 Brast09G210100 Brast09G212800 Brast09G214200 Brast09G214400 Brast09G214700 Brast09G215200
Brast09G216400 Brast09G217600 Brast09G218600 Brast09G220000 Brast09G220100 Brast09G220700 Brast09G221100 Brast09G221200 Brast09G221300 Brast09G223400 Brast09G223900 Brast09G224700 Brast09G225800 Brast09G226300 Brast09G226900 Brast09G229000 Brast09G230700 Brast09G231700 Brast09G234400 Brast09G234500 Brast09G235800 Brast09G236600 Brast09G239900 Brast09G240600 Brast09G241200
Brast09G244000 Brast09G244300 Brast09G245000 Brast09G245400 Brast09G246100 Brast09G246200 Brast09G247300 Brast09G248200 Brast09G248500 Brast09G248600 Brast09G248800 Brast09G249000 Brast09G249500 Brast09G250200 Brast09G251500 Brast09G251700 Brast09G251800 Brast09G251900 Brast09G252800 Brast09G253400 Brast09G253500 Brast09G254800 Brast09G255900 Brast09G256700 Brast09G257000
Brast09G258600 Brast09G259300 Brast09G260300 Brast09G261000 Brast09G262200 Brast09G263500 Brast09G263700 Brast09G263800 Brast09G264100 Brast09G264500 Brast09G265100 Brast09G267300 Brast09G267600 Brast09G268400 Brast09G269100 Brast09G269400 Brast09G270500 Brast09G270800 Brast10G001000 Brast10G001600 Brast10G001800 Brast10G003300 Brast10G003400 Brast10G003900 Brast10G004300
Brast10G004500 Brast10G004900 Brast10G005400 Brast10G006500 Brast10G007500 Brast10G008500 Brast10G009200 Brast10G009900 Brast10G010000 Brast10G010400 Brast10G010700 Brast10G011100 Brast10G012200 Brast10G012700 Brast10G012800 Brast10G014300 Brast10G014500 Brast10G014600 Brast10G016200 Brast10G016600 Brast10G016800 Brast10G017000 Brast10G017300 Brast10G018800 Brast10G019000
Brast10G019100 Brast10G020600 Brast10G020900 Brast10G021300 Brast10G022700 Brast10G025100 Brast10G025600 Brast10G028400 Brast10G028500 Brast10G029500 Brast10G030700 Brast10G031100 Brast10G031500 Brast10G031800 Brast10G031900 Brast10G033500 Brast10G034200 Brast10G035500 Brast10G036700 Brast10G037800 Brast10G037900 Brast10G039800 Brast10G041100 Brast10G041800 Brast10G042200
Brast10G042300 Brast10G043900 Brast10G044100 Brast10G046200 Brast10G046400 Brast10G047000 Brast10G047900 Brast10G048600 Brast10G049100 Brast10G050000 Brast10G050200 Brast10G051000 Brast10G051200 Brast10G051300 Brast10G051400 Brast10G052600 Brast10G055800 Brast10G057500 Brast10G060000 Brast10G060100 Brast10G060200 Brast10G060600 Brast10G061100 Brast10G063900 Brast10G064300
Brast10G064400 Brast10G064600 Brast10G066000 Brast10G066200 Brast10G066300 Brast10G067900 Brast10G068500 Brast10G068600 Brast10G069200 Brast10G069300 Brast10G070200 Brast10G070300 Brast10G070600 Brast10G071400 Brast10G071600 Brast10G071800 Brast10G073700 Brast10G074300 Brast10G075300 Brast10G075400 Brast10G076300 Brast10G077000 Brast10G077100 Brast10G078900 Brast10G079800
Brast10G080600 Brast10G081300 Brast10G082300 Brast10G082400 Brast10G082900 Brast10G083100 Brast10G086600 Brast10G086900 Brast10G088800 Brast10G089500 Brast10G090600 Brast10G091000 Brast10G091500 Brast10G092200 Brast10G092300 Brast10G092800 Brast10G094800 Brast10G096400 Brast10G096500 Brast10G096900 Brast10G097000 Brast10G097200 Brast10G097300 Brast10G097900 Brast10G098500
Brast10G099400 Brast10G099900 Brast10G101300 Brast10G103200 Brast10G104000 Brast10G105300 Brast10G105800 Brast10G106500 Brast10G106700 Brast10G107100 Brast10G108400 Brast10G109100 Brast10G109400 Brast10G110300 Brast10G110800 Brast10G113600 Brast10G114600 Brast10G116400 Brast10G117000 Brast10G117500 Brast10G118700 Brast10G118900 Brast10G119200 Brast10G120700 Brast10G120800
Brast10G121100 Brast10G122400 Brast10G122500 Brast10G123300 Brast10G124600 Brast10G124700 Brast10G126100 Brast10G127300 Brast10G127800 Brast10G128200 Brast10G129200 Brast10G129600 Brast10G130300 Brast10G130800 Brast10G130900 Brast10G131200 Brast10G132000 Brast10G134600 Brast10G135200 Brast10G135400 Brast10G135800 Brast10G137800 Brast10G138500 Brast10G139200 Brast10G139900
Brast10G140000 Brast10G140800 Brast10G141200 Brast10G141500 Brast10G141600 Brast10G141900 Brast10G142400 Brast10G142700 Brast10G143100 Brast10G146000 Brast10G146200 Brast10G148300 Brast10G149100 Brast10G149400 Brast10G149500 Brast10G149700 Brast10G149900 Brast10G150200 Brast10G150600 Brast10G150900 Brast10G151100 Brast10G151500 Brast10G151600 Brast10G151900 Brast10G152100
Brast10G155300 Brast10G155600 Brast10G155800 Brast10G157000 Brast10G157300 Brast10G158600 Brast10G159000 Brast10G160000 Brast10G161100 Brast10G161400 Brast10G162500 Brast10G165000 Brast10G165100 Brast10G165300 Brast10G166500 Brast10G169100 Brast10G169300 Brast10G171300 Brast10G176100 Brast10G176200 Brast10G176300 Brast10G176500 Brast10G177400 Brast10G177500 Brast10G178100
Brast10G178500 Brast10G181100 Brast10G182000 Brast10G182300 Brast10G182600 Brast10G183000 Brast10G184100 Brast10G184500 Brast10G184900 Brast10G185200 Brast10G186100 Brast10G186600 Brast10G187100 Brast10G188600 Brast10G189800 Brast10G190700 Brast10G192100 Brast10G192300 Brast10G192400 Brast10G192600 Brast10G193400 Brast10G194100 Brast10G194900 Brast10G195100 Brast10G196800
Brast10G196900 Brast10G197400 Brast10G197700 Brast10G198100 Brast10G199900 Brast10G200900 Brast10G201000 BrastK000500
